Organism: Rhodotorula toruloides NP11. Proteins placed by automatic annotation (unreviewed entries).

Sub-pathway: thiamine diphosphate from thiamine
Step 1 of 1: thiamine diphosphokinase (EC 2.7.6.2). Genes: RHTO_01938 (M7XLK0)
  thiamine + ATP = thiamine diphosphate + AMP + H(+) [RHEA:11576]

Sub-pathway: thiamine phosphate from 4-amino-2-methyl-5-diphosphomethylpyrimidine and 4-methyl-5-(2-phosphoethyl)-thiazole
Step 1 of 1: thiamine phosphate synthase (EC 2.5.1.3); hydroxyethylthiazole kinase (EC 2.7.1.50). Genes: RHTO_05129 (M7WFI6)
  2-(2-carboxy-4-methylthiazol-5-yl)ethyl phosphate + 4-amino-2-methyl-5-(diphosphooxymethyl)pyrimidine + 2 H(+) = thiamine phosphate + CO2 + diphosphate [RHEA:47848]
  4-methyl-5-(2-phosphooxyethyl)-thiazole + 4-amino-2-methyl-5-(diphosphooxymethyl)pyrimidine + H(+) = thiamine phosphate + diphosphate [RHEA:22328]
  2-[(2R,5Z)-2-carboxy-4-methylthiazol-5(2H)-ylidene]ethyl phosphate + 4-amino-2-methyl-5-(diphosphooxymethyl)pyrimidine + 2 H(+) = thiamine phosphate + CO2 + diphosphate [RHEA:47844]
  5-(2-hydroxyethyl)-4-methylthiazole + ATP = 4-methyl-5-(2-phosphooxyethyl)-thiazole + ADP + H(+) [RHEA:24212]

Not placed at a step:
Member. Genes: RHTO_04330 (M7WNW9)
  N(6)-(pyridoxal phosphate)-L-lysyl-[4-amino-5-hydroxymethyl-2-methylpyrimidine phosphate synthase] + L-histidyl-[4-amino-5-hydroxymethyl-2-methylpyrimidine phosphate synthase] + 2 Fe(3+) + 4 H2O = L-lysyl-[4-amino-5-hydroxymethyl-2-methylpyrimidine phosphate synthase] + (2S)-2-amino-5-hydroxy-4-oxopentanoyl-[4-amino-5-hydroxymethyl-2-methylpyrimidine phosphate synthase] + 4-amino-2-methyl-5-(phosphooxymethyl)pyrimidine + 3-oxopropanoate + 2 Fe(2+) + 2 H(+) [RHEA:65756]

Pathway: thiamine diphosphate biosynthesis (cofactor biosynthesis) in Rhodotorula toruloides NP11.
